Menaquinone biosynthesis in Xenorhabdus vietnamensis

Class: Quinol/quinone metabolism. Proteins placed by automatic annotation (unreviewed entries).

Sub-pathway: menaquinol from 1,4-dihydroxy-2-naphthoate
Step 1 of 2: 1,4-dihydroxy-2-naphthoate polyprenyltransferase (EC 2.5.1.74). Genes: menA (Xvie_03364, A0A1Y2S843)
  an all-trans-polyprenyl diphosphate + 1,4-dihydroxy-2-naphthoate + H(+) = a 2-demethylmenaquinol + CO2 + diphosphate [RHEA:26478]
Step 2 of 2: demethylmenaquinone methyltransferase (EC 2.1.1.163); 2-methoxy-6-polyprenyl-1,4-benzoquinol methylase (EC 2.1.1.201). Genes: ubiE (Xvie_01693, A0A1Y2SAT6)
  a 2-demethylmenaquinol + S-adenosyl-L-methionine = a menaquinol + S-adenosyl-L-homocysteine + H(+) [RHEA:42640]
  a 2-methoxy-6-(all-trans-polyprenyl)benzene-1,4-diol + S-adenosyl-L-methionine = a 5-methoxy-2-methyl-3-(all-trans-polyprenyl)benzene-1,4-diol + S-adenosyl-L-homocysteine + H(+) [RHEA:28286]

Not placed at a step:
Member: o-succinylbenzoate synthase (EC 4.2.1.113). Genes: menC (Xvie_01154, A0A1Y2SI93)
  (1R,6R)-6-hydroxy-2-succinyl-cyclohexa-2,4-diene-1-carboxylate = 2-succinylbenzoate + H2O [RHEA:10196]
Member: 2-succinyl-5-enolpyruvyl-6-hydroxy-3-cyclohexene-1-carboxylic-acid synthase (EC 2.2.1.9). Genes: menD (Xvie_01151, A0A1Y2SEU9)
  isochorismate + 2-oxoglutarate + H(+) = 5-enolpyruvoyl-6-hydroxy-2-succinyl-cyclohex-3-ene-1-carboxylate + CO2 [RHEA:25593]
Member: 2-succinyl-6-hydroxy-2,4-cyclohexadiene-1-carboxylate synthase (EC 4.2.99.20). Genes: menH (Xvie_01152, A0A1Y2SIA2)
  5-enolpyruvoyl-6-hydroxy-2-succinyl-cyclohex-3-ene-1-carboxylate = (1R,6R)-6-hydroxy-2-succinyl-cyclohexa-2,4-diene-1-carboxylate + pyruvate [RHEA:25597]
Member: 1,4-dihydroxy-2-naphthoyl-CoA synthase (EC 4.1.3.36). Genes: menB (Xvie_01153, A0A1Y2SH20)
  2-succinylbenzoyl-CoA + H(+) = 1,4-dihydroxy-2-naphthoyl-CoA + H2O [RHEA:26562]
